One subsystem of Citrobacter_sedlakii_119_SEED_model (linsalrob/PyFBA), a genome-scale metabolic model of Citrobacter sedlakii: 7 reactions.
The model file names no subsystems; reactions are grouped by the subsystem or pathway that their identifiers have in BiGG, VMH, KEGG or MetaCyc, so a group may be only a fragment of its pathway.

1. ATP:4-amino-5-hydroxymethyl-2-methylpyrimidine 5-phosphotransferase, EC 2.7.1.49
   ATP + Toxopyrimidine <=> 4-Amino-5-phosphomethyl-2-methylpyrimidine + ADP  (cytosol)
   Genes: unknown gene

2. ATP:4-amino-2-methyl-5-phosphomethylpyrimidine phosphotransferase, EC 2.7.4.7
   ATP + 4-Amino-5-phosphomethyl-2-methylpyrimidine <=> 4-Amino-2-methyl-5-diphosphomethylpyrimidine + ADP  (cytosol)
   Genes: unknown gene

3. 2-Methyl-4-amino-5-hydroxymethylpyrimidine-diphosphate:4-methyl-5-, EC 2.5.1.3
   H+ + 4-Amino-2-methyl-5-diphosphomethylpyrimidine + 4-Methyl-5--2-phosphoethyl-thiazole <=> Thiamine phosphate + PPi  (cytosol)
   Genes: unknown gene

4. ATP:thiamin-phosphate phosphotransferase, EC 2.7.4.16
   Thiamine phosphate + ATP <=> ADP + TPP  (cytosol)
   Genes: unknown gene

5. ATP:thiamine phosphotransferase, EC 2.7.1.89
   ATP + Thiamin <=> Thiamine phosphate + ADP  (cytosol)
   Genes: unknown gene

6. ATP:4-methyl-5-(2-hydroxyethyl)-thiazole 2-phosphotransferase, EC 2.7.1.50
   ATP + 4-Methyl-5--2-hydroxyethyl-thiazole <=> ADP + 4-Methyl-5--2-phosphoethyl-thiazole  (cytosol)
   Genes: unknown gene

7. 1-Deoxy-D-xylulose-5-phosphate pyruvate-lyase (carboxylating), EC 2.2.1.7
   Glyceraldehyde3-phosphate + H+ + Pyruvate => 1-deoxy-D-xylulose5-phosphate + CO2  (cytosol)
   Genes: unknown gene

Subsystem: Thiamine metabolism